Organism: Mycoavidus cysteinexigens. Proteins placed by automatic annotation (unreviewed entries).

Sub-pathway: L-tryptophan from chorismate
Step 1 of 5: anthranilate synthase (EC 4.1.3.27). Genes: trpE (MCB1EB_0349, A0A2Z6ET06)
  chorismate + L-glutamine = anthranilate + pyruvate + L-glutamate + H(+) [RHEA:21732]
Step 2 of 5: anthranilate phosphoribosyltransferase (EC 2.4.2.18). Genes: trpD (MCB1EB_0347, A0A2Z6ESY7)
  N-(5-phospho-beta-D-ribosyl)anthranilate + diphosphate = 5-phospho-alpha-D-ribose 1-diphosphate + anthranilate [RHEA:11768]
Step 3 of 5: phosphoribosylanthranilate isomerase (EC 5.3.1.24). Genes: trpF (MCB1EB_1861, A0A2Z6EX90)
  N-(5-phospho-beta-D-ribosyl)anthranilate = 1-(2-carboxyphenylamino)-1-deoxy-D-ribulose 5-phosphate [RHEA:21540]
Step 4 of 5: indole-3-glycerol-phosphate synthase (EC 4.1.1.48). Genes: trpC (MCB1EB_0346, A0A2Z6ESW8)
  1-(2-carboxyphenylamino)-1-deoxy-D-ribulose 5-phosphate + H(+) = (1S,2R)-1-C-(indol-3-yl)glycerol 3-phosphate + CO2 + H2O [RHEA:23476]
Step 5 of 5: tryptophan synthase (EC 4.2.1.20). Genes: trpA (MCB1EB_1859, A0A2Z6EX34), trpB (MCB1EB_1860, A0A2Z6EX47)
  (1S,2R)-1-C-(indol-3-yl)glycerol 3-phosphate + L-serine = D-glyceraldehyde 3-phosphate + L-tryptophan + H2O [RHEA:10532]

Pathway: L-tryptophan biosynthesis (amino-acid biosynthesis) in Mycoavidus cysteinexigens.
